L-arginine biosynthesis in Halobacillus dabanensis

Class: Amino-acid biosynthesis. Proteins placed by automatic annotation (unreviewed entries).

Sub-pathway: N(2)-acetyl-L-ornithine from L-glutamate
Step 1 of 4: amino-acid N-acetyltransferase (EC 2.3.1.1); glutamate N-acetyltransferase (EC 2.3.1.35). Genes: argJ (SAMN04487936_113100, A0A1I3ZCZ5)
  L-glutamate + acetyl-CoA = N-acetyl-L-glutamate + CoA + H(+) [RHEA:24292]
  N(2)-acetyl-L-ornithine + L-glutamate = N-acetyl-L-glutamate + L-ornithine [RHEA:15349]
Step 2 of 4: acetylglutamate kinase (EC 2.7.2.8). Genes: argB (SAMN04487936_11399, A0A1I3ZCG9)
  N-acetyl-L-glutamate + ATP = N-acetyl-L-glutamyl 5-phosphate + ADP [RHEA:14629]
Step 3 of 4: N-acetyl-gamma-glutamyl-phosphate reductase (EC 1.2.1.38). Genes: argC (SAMN04487936_113101, A0A1I3ZE87)
  N-acetyl-L-glutamate 5-semialdehyde + phosphate + NADP(+) = N-acetyl-L-glutamyl 5-phosphate + NADPH + H(+) [RHEA:21588]
Step 4 of 4: acetylornithine transaminase (EC 2.6.1.11). Genes: argD (SAMN04487936_11398, A0A1I3ZCQ2)
  N(2)-acetyl-L-ornithine + 2-oxoglutarate = N-acetyl-L-glutamate 5-semialdehyde + L-glutamate [RHEA:18049]

Sub-pathway: carbamoyl phosphate from bicarbonate
Step 1 of 1: carbamoyl-phosphate synthase (glutamine-hydrolyzing) (EC 6.3.5.5). Genes: carA (SAMN04487936_105291, A0A1I3VI80), carA (SAMN04487936_11397, A0A1I3ZCC9)
  hydrogencarbonate + L-glutamine + 2 ATP + H2O = carbamoyl phosphate + L-glutamate + 2 ADP + phosphate + 2 H(+) [RHEA:18633]
  L-glutamine + H2O = L-glutamate + NH4(+) [RHEA:15889]
Step 1 of 1: carbamoyl-phosphate synthase (glutamine-hydrolyzing) (EC 6.3.5.5); carbamoyl-phosphate synthase (ammonia) (EC 6.3.4.16). Genes: carB (SAMN04487936_105292, A0A1I3VFM4)
  hydrogencarbonate + L-glutamine + 2 ATP + H2O = carbamoyl phosphate + L-glutamate + 2 ADP + phosphate + 2 H(+) [RHEA:18633]
  hydrogencarbonate + NH4(+) + 2 ATP = carbamoyl phosphate + 2 ADP + phosphate + 2 H(+) [RHEA:18029]

Sub-pathway: L-arginine from L-ornithine and carbamoyl phosphate
Step 2 of 3: argininosuccinate synthase (EC 6.3.4.5). Genes: argG (SAMN04487936_109156, A0A1I3XVP5)
  L-citrulline + L-aspartate + ATP = 2-(N(omega)-L-arginino)succinate + AMP + diphosphate + H(+) [RHEA:10932]
Step 3 of 3: argininosuccinate lyase (EC 4.3.2.1). Genes: argH (SAMN04487936_109157, A0A1I3XVV5)
  2-(N(omega)-L-arginino)succinate = fumarate + L-arginine [RHEA:24020]

Not placed at a step:
Other members. Genes: argR (SAMN04487936_101383, A0A1I3PM97)
